Drug metabolism - other enzymes in Streptococcus shenyangsis
Subsystem of 2589786.3 (emmamglass/ProbioticsAndWomensHealth), a genome-scale metabolic model of Streptococcus shenyangsis. It holds 9 reactions and 12 genes.
The model file names no subsystems; reactions are grouped by the subsystem or pathway that their identifiers have in BiGG, VMH, KEGG or MetaCyc, so a group may be only a fragment of its pathway.
Gene identifiers with a prefix, such as fpr:FP2_09840, appear to be sequence matches in KEGG and can belong to other species.

1. 5'-deoxy-5-fluorocytidine aminohydrolase (rxn11749_c), EC 3.5.4.5
   5'-Deoxy-5-fluorocytidine + H2O + H+ <-> Doxifluridine + NH3  (cytosol)
   Genes: fpr:FP2_09840 or sgw:D7D53_02785 or sagp:V193_04415 or sans:DK43_08140

2. ATP:5-fluorodeoxyuridine 5'-phosphotransferase (rxn11761_c), EC 2.7.1.21
   Floxuridine + ATP <-> 5-Fluorodeoxyuridine monophosphate + ADP + H+  (cytosol)
   Genes: sgw:D7D53_04570

3. 5-fluorouridine:phosphate alpha-D-ribosyltransferase (rxn11757_c), EC 2.4.2.3
   5-FU + Ribose 1-phosphate -> 5-Fluorouridine + Phosphate  (cytosol)
   Genes: psyt:DSAG12_03462

4. ATP:5-fluorouridine 5'-phosphotransferase (rxn11760_c), EC 2.7.1.48
   5-Fluorouridine + ATP <-> 5-Fluorouridine monophosphate + ADP + H+  (cytosol)
   Genes: spd:SPD_0191 or stv:V470_03930

5. 6-Methylthiopurine 5'-Monophosphate Ribonucleotide:Diphosphate Phospho-D-Ribosyltransferase (rxn11766_c), EC 2.4.2.8
   6-Methylmercaptopurine + PRPP <-> 6-Methylthioinosine-5'-monophosphate + PPi + H+  (cytosol)
   Genes: snt:SPT_0046

6. 6-Thioinosine 5'-Monophosphate:Diphosphate Phospho-D-Ribosyltransferase (rxn11765_c), EC 2.4.2.8
   Mercaptopurine + PRPP <-> 6-Thioinosine 5'-monophosphate + PPi + H+  (cytosol)
   Genes: snt:SPT_0046

7. 6-thioinosine 5'-monophosphate:NAD+ oxidoreductase (rxn11768_c), EC 1.1.1.205
   6-Thioinosine 5'-monophosphate + H2O + NAD <-> 6-Thioxanthine 5'-monophosphate + NADH + H+  (cytosol)
   Genes: stv:V470_09760 or stab:STABA_v1c09680

8. 6-Thioxanthine 5'-Monophosphate:L-Glutamine Amido-Ligase (Amp-Forming) (rxn11772_c), EC 6.3.5.2
   H2O + L-Glutamine + 6-Thioxanthine 5'-monophosphate + ATP <-> 6-Thioguanosine monophosphate + L-Glutamate + PPi + AMP + 3 H+  (cytosol)
   Genes: spn:SP_1445

9. 6-Thioguanosine Monophosphate:Diphosphate Phospho-D-Ribosyltransferase (rxn11773_c), EC 2.4.2.8
   Thioguanine + PRPP <-> PPi + H+ + 6-Thioguanosine monophosphate  (cytosol)
   Genes: snt:SPT_0046

Genes: spn:SP_1445, spd:SPD_0191, stv:V470_03930, fpr:FP2_09840, sgw:D7D53_02785, sagp:V193_04415, sans:DK43_08140, stv:V470_09760, stab:STABA_v1c09680, sgw:D7D53_04570, psyt:DSAG12_03462, snt:SPT_0046